Organism: Blastococcus mobilis. Proteins placed by automatic annotation (unreviewed entries).

Sub-pathway: (R)-pantoate from 3-methyl-2-oxobutanoate
Step 1 of 2: 3-methyl-2-oxobutanoate hydroxymethyltransferase (EC 2.1.2.11). Genes: panB (SAMN06272737_11875, A0A238Y8L7)
  (6R)-5,10-methylene-5,6,7,8-tetrahydrofolate + 3-methyl-2-oxobutanoate + H2O = 2-dehydropantoate + (6S)-5,6,7,8-tetrahydrofolate [RHEA:11824]
Step 2 of 2: 2-dehydropantoate 2-reductase (EC 1.1.1.169). Genes: SAMN06272737_10899 (A0A238WJU5)
  (R)-pantoate + NADP(+) = 2-dehydropantoate + NADPH + H(+) [RHEA:16233]

Sub-pathway: beta-alanine from L-aspartate
Step 1 of 1: aspartate 1-decarboxylase (EC 4.1.1.11). Genes: panD (SAMN06272737_105184, A0A238VYT6)
  L-aspartate + H(+) = beta-alanine + CO2 [RHEA:19497]

Sub-pathway: (R)-pantothenate from (R)-pantoate and beta-alanine
Step 1 of 1: pantoate--beta-alanine ligase (AMP-forming) (EC 6.3.2.1). Genes: panC (SAMN06272737_105183, A0A238VYZ9)
  (R)-pantoate + beta-alanine + ATP = (R)-pantothenate + AMP + diphosphate + H(+) [RHEA:10912]

Pathway: (R)-pantothenate biosynthesis (cofactor biosynthesis) in Blastococcus mobilis.
